Pathway: Cyanoamino acid metabolism - Sugiyamaella lignohabitans
KEGG pathway slb00460
Organism: Sugiyamaella lignohabitans (Eukaryotes > Fungi > Ascomycetes > Dipodascomycetes)
The steps and any description are KEGG's general ones. This genome's genes are matched to them by orthology.
Class: Metabolism > Metabolism of other amino acids

Reactions:
3-Cyano-L-alanine => gamma-Glutamyl-beta-cyanoalanine. 3-Cyano-L-alanine + L-Glutamate <=> gamma-Glutamyl-beta-cyanoalanine + H2O (R03970, EC 2.3.2.2). Catalysed by gamma-glutamyltranspeptidase / glutathione hydrolase: ECM38 (AWJ20_4199), AWJ20_4400.
3-Aminopropiononitrile => gamma-Glutamyl-beta-aminopropiononitrile. 3-Aminopropiononitrile + L-Glutamate <=> gamma-Glutamyl-beta-aminopropiononitrile + H2O (R03971, EC 2.3.2.2). Catalysed by gamma-glutamyltranspeptidase / glutathione hydrolase: ECM38, AWJ20_4400.
Dhurrin => (S)-4-Hydroxymandelonitrile. Dhurrin + H2O <=> (S)-4-Hydroxymandelonitrile + beta-D-Glucose (R10035, EC 3.2.1.21). Catalysed by beta-glucosidase: AWJ20_1374, AWJ20_3051.
Glycine <=> L-Serine. 5,10-Methylenetetrahydrofolate + Glycine + H2O <=> Tetrahydrofolate + L-Serine (R00945, EC 2.1.2.1). Catalysed by glycine hydroxymethyltransferase: SHM1 (AWJ20_4267), SHM2 (AWJ20_4628).
Prunasin => Mandelonitrile. Prunasin + H2O <=> Mandelonitrile + D-Glucose (R02558, EC 3.2.1.21). Catalysed by beta-glucosidase: AWJ20_1374, AWJ20_3051.
Amygdalin => Prunasin. Prunasin + D-Glucose <=> Amygdalin + H2O (R02985, EC 3.2.1.21). Catalysed by beta-glucosidase: AWJ20_1374, AWJ20_3051.
Lotaustralin => (2R)-2-Hydroxy-2-methylbutanenitrile. Lotaustralin + H2O <=> (2R)-2-Hydroxy-2-methylbutanenitrile + beta-D-Glucose (R10039, EC 3.2.1.21). Catalysed by beta-glucosidase: AWJ20_1374, AWJ20_3051.
Linamarin => Acetone cyanohydrin. Linamarin + H2O <=> Acetone cyanohydrin + beta-D-Glucose (R10040, EC 3.2.1.21). Catalysed by beta-glucosidase: AWJ20_1374, AWJ20_3051.
